# Nucleotide excision repair - Acetivibrio saccincola
KEGG pathway hsc03420
Organism: Acetivibrio saccincola (Prokaryotes > Bacteria > Clostridia > Acetivibrio)
Derived from the reference map by orthology, which does not show that the pathway is active here.
Class: Genetic Information Processing > Replication and repair

[Genes]
- mfd (HVS_00550): Transcription-repair-coupling factor [K03723; EC 5.6.2.4]
- uvrA (HVS_05295): UvrABC system protein A [K03701]
- uvrB (HVS_05290): UvrABC system protein B [K03702]
- uvrC (HVS_13115): UvrABC system protein C [K03703]
- yjcD (HVS_03285): Putative ATP-dependent DNA helicase YjcD [K03657; EC 5.6.2.4]
- helD (HVS_04285): Helicase IV [K03657; EC 5.6.2.4]
- pcrA1 (HVS_11565): ATP-dependent DNA helicase PcrA [K03657; EC 5.6.2.4]
- pcrA2 (HVS_15535): ATP-dependent DNA helicase PcrA [K03657; EC 5.6.2.4]
- polA (HVS_08925): DNA polymerase I [K02335; EC 2.7.7.7]
- ligA (HVS_07340): DNA ligase [K01972; EC 6.5.1.2]
